One subsystem of Path2Models BMID000000141085, a genome-scale metabolic model of Emericella nidulans (strain FGSC A4 / ATCC 38163 / CBS 112.46 / NRRL 194 / M139): 7 reactions and 6 genes.
The model assigns no subsystems; reactions are grouped by the KEGG pathway of their KEGG reaction, so a group may be only a fragment of its pathway. Arrows are two-way because the pipeline did not curate directions.

- 4 H(+) + acetate + 7-methyl-3-oxooct-6-enoyl-CoA OK ⇌ 4 H(+) + 3-hydroxy-3-(4-methylpent-3-en-1-yl)glutaryl-CoA(5-) in the intracellular. 3-hydroxy-3-(4-methylpent-3-en-1-yl)glutaryl-CoA acetate-lyase (7-methyl-3-oxooct-6-enoyl-CoA-forming) (EC 4.1.3.26, 4.1.3.4), encoded by AN5273_2.
- CoA + 7-methyl-3-oxooct-6-enoyl-CoA OK ⇌ acetyl-CoA(4-) + 5-methylhex-4-enoyl-CoA in the intracellular. 7-methyl-3-oxo-6-octenoyl-CoA:acetyl-CoA C-acyltransferase (EC 2.3.1.-, 2.3.1.16), encoded by AN5646_2 or AN5698_2.
- FADH2 + (2E)-5-methylhexa-2,4-dienoyl-CoA ⇌ 5-methylhex-4-enoyl-CoA + FAD in the intracellular. R08092 (EC 1.3.99.-), encoded by AN0824_2.
- CoA + 5-methyl-3-oxo-4-hexenoyl-CoA ⇌ acetyl-CoA(4-) + 3-methylbut-2-enoyl-CoA in the intracellular. 3-methylcrotonyl-CoA:acetyl-CoA C-acyltransferase (EC 2.3.1.16), encoded by AN5646_2 or AN5698_2.
- 2 H(+) + NADH(2-) + geranate ⇌ geranial + H2O + NAD(+) in the intracellular. R08086 (EC 1.2.1.-, 1.2.1.86), encoded by AN7141_2.
- H(+) + NADH(2-) + 5-methyl-3-oxo-4-hexenoyl-CoA ⇌ 3-hydroxy-5-methylhex-4-enoyl-CoA + NAD(+) in the intracellular. 3-hydroxy-5-methylhex-4-enoyl-CoA:NAD+ oxidoreductase (EC 1.1.1.35), encoded by AN7238_2.
- H2O + (R)-(+)-citronellal + NAD(+) ⇌ H(+) + H(+) + NADH(2-) + citronellate in the intracellular. R08087 (EC 1.2.1.-), encoded by AN7141_2.

Genes: AN7141_2, AN5273_2, AN5646_2, AN5698_2, AN0824_2, AN7238_2

Subsystem: Geraniol degradation